# Redox homeostasis > ascorbate-based redox regulation > ascorbate metabolism > L-gulose and D-gluconorate biosynthesis pathways > L-gulono-1,4-lactone oxidase (GULLO)

Organism: Medicago truncatula
Source: MapMan bin assignment (PLAZA 5.0)

Genes assigned to this bin (10):
- Medtr1g051520
- Medtr8g024550
- Medtr6g033475
- Medtr5g005540
- Medtr7g118100
- Medtr1g026710
- Medtr6g033470
- Medtr8g024560
- Medtr1g026680
- Medtr1g029290

Identifier: 10.5.6.2.1
Parent bin: Redox homeostasis > ascorbate-based redox regulation > ascorbate metabolism > L-gulose and D-gluconorate biosynthesis pathways
